One subsystem of EMBL GEMs Sinomonas mesophila MPKL 26, a genome-scale metabolic model of Sinomonas mesophila MPKL 26: 17 reactions and 7 genes.
The model file names no subsystems; reactions are grouped by the subsystem or pathway that their identifiers have in BiGG, VMH, KEGG or MetaCyc, so a group may be only a fragment of its pathway.

1. Murein D,D-endopeptidase (murein5px4p) (periplasm)
   H2O + Two disacharide linked murein units, pentapeptide crosslinked tetrapeptide (A2pm->D-ala) (middle of chain) -> Two linked disacharide pentapeptide and tetrapeptide murein units (uncrosslinked, middle of chain)  (periplasm)
   Genes: WP_077488268.1

2. Murein D,D-endopeptidase (murein4px4px4p) (periplasm)
   H2O + Three disacharide linked murein units (tetrapeptide crosslinked tetrapeptide (A2pm->D-ala) & tetrapeptide corsslinked tetrapeptide (A2pm->D-ala)) (middle of chain) -> Three disacharide linked murein units (tetrapeptide crosslinked tetrapeptide (A2pm->D-ala), one uncrosslinked tetrapaptide) (middle of chain)  (periplasm)
   Genes: WP_077488268.1

3. Murein lytic transglycosylase (murein4px4p4p) (periplasm)
   Three disacharide linked murein units (tetrapeptide crosslinked tetrapeptide (A2pm->D-ala), one uncrosslinked tetrapaptide) (middle of chain) -> N-Acetyl-D-glucosamine(anhydrous)N-Acetylmuramyl-tetrapeptide + Two disacharide linked murein units, tetrapeptide corsslinked tetrapeptide (A2pm->D-ala) (middle of chain)  (periplasm)
   Genes: WP_077489542.1

4. GlcNAc-anhMurNAc tetrapeptide transport in via proton symport (periplasm)
   N-Acetyl-D-glucosamine(anhydrous)N-Acetylmuramyl-tetrapeptide [periplasm] + H+ [periplasm] -> N-Acetyl-D-glucosamine(anhydrous)N-Acetylmuramyl-tetrapeptide [cytosol] + H+ [cytosol]

5. N-Acetyl-D-glucosamine(anhydrous)N-Acetylmuramyl-tetrapeptide beta -1,4-N-acetylglucosaminidase
   N-Acetyl-D-glucosamine(anhydrous)N-Acetylmuramyl-tetrapeptide + H2O -> N-Acetyl-D-glucosamine + 1,6-anhydrous-N-Acetylmuramyl-tetrapeptide  (cytosol)
   Genes: WP_077490096.1 or WP_077491041.1

6. N-acetylglucosamine kinase, EC 2.7.1.59
   N-Acetyl-D-glucosamine + ATP -> N-Acetyl-D-glucosamine 6-phosphate + ADP + H+  (cytosol)

7. Anhydrous-N-Acetylmuramyl-tetrapeptide L,D-carboxypeptidase
   1,6-anhydrous-N-Acetylmuramyl-tetrapeptide + H2O -> D-Alanine + 1,6-anhydrous-N-Acetylmuramyl-tripeptide  (cytosol)

8. Anhydrous-N-Acetylmuramyl-tripeptide amidase
   1,6-anhydrous-N-Acetylmuramyl-tripeptide + H2O -> L-alanine-D-glutamate-meso-2,6-diaminoheptanedioate + 1,6-anhydrous-N-Acetylmuramate  (cytosol)

9. UDP-N-acetylmuramate:L-alanyl-gamma-D-glutamyl-meso-diaminopimelate ligase
   L-alanine-D-glutamate-meso-2,6-diaminoheptanedioate + ATP + UDP-N-acetylmuramate -> ADP + H+ + Phosphate + UDP-N-acetylmuramoyl-L-alanyl-D-gamma-glutamyl-meso-2,6-diaminopimelate  (cytosol)

10. 1,6-anhydrous-N-Acetylmuramate kinase
   1,6-anhydrous-N-Acetylmuramate + ATP + H2O -> N-acetylmuramate 6-phosphate + ADP + H+  (cytosol)

11. Murein D,D-endopeptidase (murein4px4p) (periplasm)
   H2O + Two disacharide linked murein units, tetrapeptide corsslinked tetrapeptide (A2pm->D-ala) (middle of chain) -> Two linked disacharide tetrapeptide murein units (uncrosslinked, middle of chain)  (periplasm)
   Genes: WP_077488268.1

12. Murein lytic transglycosylase (murein4p4p) (periplasm)
   Two linked disacharide tetrapeptide murein units (uncrosslinked, middle of chain) -> 2 N-Acetyl-D-glucosamine(anhydrous)N-Acetylmuramyl-tetrapeptide  (periplasm)
   Genes: WP_077489542.1

13. Murein L,D-endopeptidase (murein5px3p) (periplasm)
   H2O + Two disacharide linked murein units, pentapeptide corsslinked tripeptide (A2pm->A2pm) (middle of chain) -> Two linked disacharide pentapeptide and tripeptide murein units (uncrosslinked, middle of chain)  (periplasm)
   Genes: WP_077489189.1 or WP_077489237.1 or WP_077490802.1

14. Murein lytic transglycosylase (murein4p3p) (periplasm)
   Two linked disacharide tetrapeptide and tripeptide murein units (uncrosslinked, middle of chain) -> N-Acetyl-D-glucosamine(anhydrous)N-Acetylmuramyl-tripeptide + N-Acetyl-D-glucosamine(anhydrous)N-Acetylmuramyl-tetrapeptide  (periplasm)
   Genes: WP_077489542.1

15. N-Acetyl-D-glucosamine(anhydrous)N-Acetylmuramyl-tripeptide amidase (periplasm)
   N-Acetyl-D-glucosamine(anhydrous)N-Acetylmuramyl-tripeptide + H2O -> L-alanine-D-glutamate-meso-2,6-diaminoheptanedioate + N-Acetyl-D-glucosamine(anhydrous)N-Acetylmuramic acid  (periplasm)

16. GlcNAc-anhMurNAc transport in via proton symport (periplasm)
   N-Acetyl-D-glucosamine(anhydrous)N-Acetylmuramic acid [periplasm] + H+ [periplasm] -> N-Acetyl-D-glucosamine(anhydrous)N-Acetylmuramic acid [cytosol] + H+ [cytosol]

17. N-Acetyl-D-glucosamine(anhydrous)N-Acetylmuramyl beta -1,4-N-acetylglucosaminidase
   N-Acetyl-D-glucosamine(anhydrous)N-Acetylmuramic acid + H2O -> N-Acetyl-D-glucosamine + 1,6-anhydrous-N-Acetylmuramate  (cytosol)
   Genes: WP_077490096.1 or WP_077491041.1

Subsystem: Murein Recycling